MapMan bin: Protein translocation > nucleus > nucleocytoplasmic transport > cargo receptor activities > export karyopherin (XPO7)
Species: Erigeron canadensis
Database: MapMan bin assignment (PLAZA 5.0)
Identifier: 23.5.1.2.14
Parent bin: Protein translocation > nucleus > nucleocytoplasmic transport > cargo receptor activities

Genes assigned to this bin (1):
- ECA248G1206
